Pathway: Ribosome - Streptomyces davaonensis
KEGG pathway sdv03010
Organism: Streptomyces davaonensis (Prokaryotes > Bacteria > Actinomycetota > Streptomyces)
Projected from a reference pathway through KEGG orthologs, so not all of it need apply to this organism.
Class: Genetic Information Processing > Translation

Genes:
- BN159_0547: hypothetical protein [K02945]
- rpsA (BN159_6473): 30S ribosomal protein S1 [K02945]
- rpsB (BN159_2785): 30S ribosomal protein S2 [K02967]
- rpsC (BN159_3718): 30S ribosomal protein S3 [K02982]
- rpsD (BN159_7083): 30S ribosomal protein S4 [K02986]
- rpsE (BN159_3707): 30S ribosomal protein S5 [K02988]
- BN159_4551: hypothetical protein [K02990]
- rpsG (BN159_3733): 30S ribosomal protein S7 [K02992]
- rpsH (BN159_3710): 30S ribosomal protein S8 [K02994]
- rpsI (BN159_3687): 30S ribosomal protein S9 [K02996]
- rpsJ (BN159_3725): 30S ribosomal protein S10 [K02946]
- rpsK (BN159_3698): 30S ribosomal protein S11 [K02948]
- rpsL (BN159_3734): 30S ribosomal protein S12 [K02950]
- rpsM (BN159_3699): 30S ribosomal protein S13 [K02952]
- BN159_3711: hypothetical protein [K02954]
- BN159_4084: hypothetical protein [K02954]
- BN159_2712: hypothetical protein [K02956]
- rpsP (BN159_2802): 30S ribosomal protein S16 [K02959]
- BN159_3715: hypothetical protein [K02961]
- BN159_4079: hypothetical protein [K02963]
- BN159_4553: hypothetical protein [K02963]
- BN159_3720: hypothetical protein [K02965]
- BN159_5732: hypothetical protein [K02968]
- rplA (BN159_3743): 50S ribosomal protein L1 [K02863]
- rplB (BN159_3721): 50S ribosomal protein L2 [K02886]
- rplC (BN159_3724): 50S ribosomal protein L3 [K02906]
- rplD (BN159_3723): 50S ribosomal protein L4 [K02926]
- rplE (BN159_3712): 50S ribosomal protein L5 [K02931]
- rplF (BN159_3709): 50S ribosomal protein L6 [K02933]
- BN159_3740: hypothetical protein [K02935]
- rplI (BN159_4554): 50S ribosomal protein L9 [K02939]
- rplJ (BN159_3741): 50S ribosomal protein L10 [K02864]
- rplK (BN159_3744): 50S ribosomal protein L11 [K02867]
- rplM (BN159_3688): 50S ribosomal protein L13 [K02871]
- rplN (BN159_3714): 50S ribosomal protein L14 [K02874]
- rplO (BN159_3705): 50S ribosomal protein L15 [K02876]
- rplP (BN159_3717): 50S ribosomal protein L16 [K02878]
- rplQ (BN159_3696): 50S ribosomal protein L17 [K02879]
- rplR (BN159_3708): 50S ribosomal protein L18 [K02881]
- rplS (BN159_2798): 50S ribosomal protein L19 [K02884]
- rplT (BN159_6983): 50S ribosomal protein L20 [K02887]
- rplU (BN159_5695): 50S ribosomal protein L21 [K02888]
- rplV (BN159_3719): 50S ribosomal protein L22 [K02890]
- BN159_3722: ribosomal protein L23 [K02892]
- rplX (BN159_3713): 50S ribosomal protein L24 [K02895]
- rplY (BN159_5152): 50S ribosomal protein L25 [K02897]
- BN159_5696: hypothetical protein [K02899]
- BN159_2831: hypothetical protein [K02902]
- BN159_4083: hypothetical protein [K02902]
- BN159_3716: hypothetical protein [K02904]
- BN159_3706: hypothetical protein [K02907]
- BN159_3052: hypothetical protein [K02909]
- BN159_4081: hypothetical protein [K02909]
- BN159_7475: hypothetical protein [K02909]
- BN159_1338: hypothetical protein [K02911]
- BN159_2822: hypothetical protein [K02911]
- BN159_4082: hypothetical protein [K02913]
- BN159_3758: hypothetical protein [K02913]
- BN159_4526: hypothetical protein [K02914]
- BN159_6982: hypothetical protein [K02916]
- BN159_3700: hypothetical protein [K02919]
- BN159_r007: 23S ribosomal RNA [K01980]
- BN159_r011: 23S ribosomal RNA [K01980]
- BN159_r009: 23S ribosomal RNA [K01980]
- BN159_r002: 23S ribosomal RNA [K01980]
- BN159_r005: 23S ribosomal RNA [K01980]
- BN159_r004: 23S ribosomal RNA [K01980]
- BN159_r012: 5S RNA [K01985]
- BN159_r008: 5S RNA [K01985]
- BN159_r003: 5S RNA [K01985]
- BN159_r006: 5S RNA [K01985]
- BN159_r010: 5S RNA [K01985]
- BN159_r001: 5S RNA [K01985]
